Pathway: Valine, leucine and isoleucine degradation - Orbus wheelerorum
KEGG pathway owh00280
Organism: Orbus wheelerorum (Prokaryotes > Bacteria > other Gammaproteobacteria > Orbus)
Genes are placed on KEGG's reference pathway by orthology. The organism may not use every step.
Class: Metabolism > Amino acid metabolism

## Reactions
* L-Leucine <=> 4-Methyl-2-oxopentanoate. L-Leucine + 2-Oxoglutarate <=> 4-Methyl-2-oxopentanoate + L-Glutamate (R01090, EC 2.6.1.42). Catalysed by branched-chain amino acid aminotransferase: RHO14_03990.
* Enzyme N6-(dihydrolipoyl)lysine => Enzyme N6-(lipoyl)lysine. Enzyme N6-(dihydrolipoyl)lysine + NAD+ <=> Enzyme N6-(lipoyl)lysine + NADH + H+ (R07618, EC 1.8.1.4). Catalysed by dihydrolipoyl dehydrogenase: lpdA (RHO14_09650).
* Acetyl-CoA <=> Acetoacetyl-CoA. 2 Acetyl-CoA <=> CoA + Acetoacetyl-CoA (R00238, EC 2.3.1.9). Catalysed by acetyl-CoA C-acetyltransferase: RHO14_08180.
* L-Valine <=> 3-Methyl-2-oxobutanoic acid. L-Valine + 2-Oxoglutarate <=> 3-Methyl-2-oxobutanoic acid + L-Glutamate (R01214, EC 2.6.1.42). Catalysed by branched-chain amino acid aminotransferase: RHO14_03990.
* L-Isoleucine <=> (S)-3-Methyl-2-oxopentanoic acid. L-Isoleucine + 2-Oxoglutarate <=> (S)-3-Methyl-2-oxopentanoic acid + L-Glutamate (R02199, EC 2.6.1.42). Catalysed by branched-chain amino acid aminotransferase: RHO14_03990.
* L-3-Aminoisobutanoate <=> (S)-Methylmalonate semialdehyde. L-3-Aminoisobutanoate + 2-Oxoglutarate <=> (S)-Methylmalonate semialdehyde + L-Glutamate (R04188, EC 2.6.1.22). Catalysed by 4-aminobutyrate aminotransferase / (S)-3-amino-2-methylpropionate transaminase / 5-aminovalerate transaminase: RHO14_04615.
